Organism: Homo sapiens
Evidence: text mining, prediction, high-throughput screens or automatic expansion of pathway diagrams; not curated as such by hand

Text-mined or predicted regulation:
- Transcription factors without a cited paper, each regulates transcription of [this gene product]: ZNF274 [ReMap, DoRothEA confidence D]

Target: ZNF470
Identifier: Q6ECI4
Protein name: Zinc finger protein 470